Pathway: JAK-STAT signaling pathway - Panthera pardus (leopard)
KEGG pathway ppad04630
Organism: Panthera pardus (leopard) (Eukaryotes > Animals > Mammals > Carnivora)
Projected from a reference pathway through KEGG orthologs, so not all of it need apply to this organism.
Class: Environmental Information Processing > Signal transduction

The Janus kinase/signal transducers and activators of transcription (JAK/STAT) pathway is one of a handful of pleiotropic cascades used to transduce a multitude of signals for development and homeostasis in animals, from humans to flies. In mammals, the JAK/STAT pathway is the principal signaling mechanism for a wide array of cytokines and growth factors. Following the binding of cytokines to their cognate receptor, STATs are activated by members of the JAK family of tyrosine kinases. Once activated, they dimerize and translocate to the nucleus and modulate the expression of target genes. In addition to the activation of STATs, JAKs mediate the recruitment of other molecules such as the MAP kinases, PI3 kinase etc. These molecules process downstream signals via the Ras-Raf-MAP kinase and PI3 kinase pathways which results in the activation of additional transcription factors.

## Interactions and regulation (reference wiring, genes placed by orthology)
IL2 group (IL2, IL4, IL7, IL9, IL15, IL21) activates the complex of IL2RA group (IL2RA, IL2RB, IL2RG, IL4R, IL7R, IL9R, IL15RA, IL21R, CRLF2) + JAK1/JAK3.
The complex of IL2RA group + JAK1/JAK3 activates STAT1 group (STAT1, STAT3, STAT5A, STAT6, 109258541 [STAT5B]) by phosphorylation.
STAT1 group changes state to STAT1 group.
STAT1 group induces expression of CISH, SOCS1 group (SOCS1, SOCS2, SOCS3, SOCS4, SOCS5, SOCS7, SOCS6), BCL2, BCL2L1, MCL1, PIM1, MYC, CCND1/CCND2/CCND3, CDKN1A, 109254456 [AOX] and GFAP.
CISH inhibits STAT1 group, STAT5A/109258541 [STAT5B], STAT1/STAT3/STAT6, STAT3, STAT3/STAT4, STAT3/STAT5A/109258541 [STAT5B], STAT1/STAT2 and STAT1/STAT3.
STAT3 changes state to STAT3.
STAT3 induces expression of CISH, SOCS1 group, BCL2, BCL2L1, MCL1, PIM1, MYC, CCND1/CCND2/CCND3, CDKN1A, 109254456 [AOX] and GFAP.
SOCS1 group inhibits JAK1/JAK3, JAK2, the complex of JAK1/JAK2 + TYK2, the complex of JAK1/JAK3 + TYK2, the complex of JAK2 + TYK2, the complex of JAK1 + TYK2 and JAK1/JAK2.
JAK1/JAK3 activates PTPN11/109273906 [PTPN11] and PIK3CB group (PIK3CB, PIK3CD, PIK3CA, PIK3R2, PIK3R3, PIK3R1) by phosphorylation.
PIK3CB group indirectly activates AKT3/AKT2/AKT1.
AKT3/AKT2/AKT1 indirectly activates MTOR.
The complex of JAK1/JAK3 + TYK2 activates PTPN11/109273906 [PTPN11] and PIK3CB group by phosphorylation.
The complex of JAK1/JAK2 + TYK2 activates PTPN11/109273906 [PTPN11] and PIK3CB group by phosphorylation.
JAK2 activates PTPN11/109273906 [PTPN11] and PIK3CB group by phosphorylation.
The complex of JAK1 + TYK2 activates PTPN11/109273906 [PTPN11] and PIK3CB group by phosphorylation.
The complex of JAK2 + TYK2 activates PTPN11/109273906 [PTPN11] and PIK3CB group by phosphorylation.
JAK1/JAK2 activates PTPN11/109273906 [PTPN11] and PIK3CB group by phosphorylation.
STAT1/STAT3/STAT6 changes state to STAT1/STAT3/STAT6.
STAT1/STAT3/STAT6 induces expression of CISH, SOCS1 group, BCL2, BCL2L1, MCL1, PIM1, MYC, CCND1/CCND2/CCND3, CDKN1A, 109254456 [AOX] and GFAP.
STAT5A/109258541 [STAT5B] changes state to STAT5A/109258541 [STAT5B].
STAT5A/109258541 [STAT5B] induces expression of CISH, SOCS1 group, BCL2, BCL2L1, MCL1, PIM1, MYC, CCND1/CCND2/CCND3, CDKN1A, 109254456 [AOX] and GFAP.
STAT1/STAT2 changes state to STAT1/STAT2.
STAT1/STAT2 induces expression of CISH, SOCS1 group, BCL2, BCL2L1, MCL1, PIM1, MYC, CCND1/CCND2/CCND3, CDKN1A, 109254456 [AOX] and GFAP.
STAT3/STAT5A/109258541 [STAT5B] changes state to STAT3/STAT5A/109258541 [STAT5B].
STAT3/STAT5A/109258541 [STAT5B] induces expression of CISH, SOCS1 group, BCL2, BCL2L1, MCL1, PIM1, MYC, CCND1/CCND2/CCND3, CDKN1A, 109254456 [AOX] and GFAP.
STAT3/STAT4 changes state to STAT3/STAT4.
STAT3/STAT4 induces expression of CISH, SOCS1 group, BCL2, BCL2L1, MCL1, PIM1, MYC, CCND1/CCND2/CCND3, CDKN1A, 109254456 [AOX] and GFAP.
STAT1/STAT3 changes state to STAT1/STAT3.
STAT1/STAT3 induces expression of CISH, SOCS1 group, BCL2, BCL2L1, MCL1, PIM1, MYC, CCND1/CCND2/CCND3, CDKN1A, 109254456 [AOX] and GFAP.
STAT1/STAT3 changes state to STAT1/STAT3.
STAT1/STAT3 induces expression of CISH, SOCS1 group, BCL2, BCL2L1, MCL1, PIM1, MYC, CCND1/CCND2/CCND3, CDKN1A, 109254456 [AOX] and GFAP.
PTPN2 inhibits JAK1/JAK3, JAK2, the complex of JAK1/JAK2 + TYK2, the complex of JAK1/JAK3 + TYK2, the complex of JAK2 + TYK2, the complex of JAK1 + TYK2 and JAK1/JAK2 by dephosphorylation.
PTPN6 inhibits JAK1/JAK3, JAK2, the complex of JAK1/JAK2 + TYK2, the complex of JAK1/JAK3 + TYK2, the complex of JAK2 + TYK2, the complex of JAK1 + TYK2 and JAK1/JAK2 by dephosphorylation.
STAM2/STAM activates JAK1/JAK3, JAK2, the complex of JAK1/JAK2 + TYK2, the complex of JAK1/JAK3 + TYK2, the complex of JAK2 + TYK2, the complex of JAK1 + TYK2 and JAK1/JAK2.
IL3/IL5/CSF2 activates the complex of JAK2 + IL3RA/IL5RA/CSF2RB.
The complex of JAK2 + IL3RA/IL5RA/CSF2RB activates STAT5A/109258541 [STAT5B] by phosphorylation.
IL6 group (IL6, IL11, IL13, IL27, IL31, OSM, LIF, CNTF, CTF1, CLCF1, 109258967 [CTF2]) activates the complex of JAK1/JAK2 + IL4R group (IL4R, IL6R, IL6ST, IL11RA, IL13RA1, IL13RA2, IL27RA, IL31RA, OSMR, LIFR, CNTFR) + TYK2.
The complex of JAK1/JAK2 + IL4R group + TYK2 activates STAT1/STAT3/STAT6 by phosphorylation.
IL10 group (IL10, IL19, IL22, IL20, IL24, IL26) activates the complex of IL10RA group (IL10RA, IL10RB, IL20RA, IL20RB, IL22RA1, IL22RA2) + JAK1/JAK3 + TYK2.
The complex of IL10RA group + JAK1/JAK3 + TYK2 activates STAT3 by phosphorylation.
PTPN2 inhibits STAT1 group, STAT5A/109258541 [STAT5B], STAT1/STAT3/STAT6, STAT3, STAT3/STAT4, STAT3/STAT5A/109258541 [STAT5B], STAT1/STAT2 and STAT1/STAT3 by dephosphorylation.
PIAS1 group (PIAS1, PIAS2, PIAS3, PIAS4) inhibits STAT1 group, STAT5A/109258541 [STAT5B], STAT1/STAT3/STAT6, STAT3, STAT3/STAT4, STAT3/STAT5A/109258541 [STAT5B], STAT1/STAT2 and STAT1/STAT3.
IL12A/IL12B/IL23A activates the complex of JAK2 + IL12RB1/IL12RB2/IL23R + TYK2.
The complex of JAK2 + IL12RB1/IL12RB2/IL23R + TYK2 activates STAT3/STAT4 by phosphorylation.
EPO group (EPO, PRL, THPO, CSF3, LEP, 109277181 [GH]) activates the complex of JAK2 + EPOR group (EPOR, GHR, PRLR, MPL, CSF3R, LEPR).
The complex of JAK2 + EPOR group activates STAT3/STAT5A/109258541 [STAT5B] by phosphorylation.
IFNB1 group (IFNB1, IFNE, IFNK, IFNL1, IFNW1, 109247112 [IFNA], 109247120 [IFNA], 109247123 [IFNA], 109261306 [IFNA], 109261307 [IFNA]) activates the complex of JAK1 + IFNAR1 group (IFNAR1, IFNAR2, IFNLR1, IL10RB) + TYK2.
The complex of JAK1 + IFNAR1 group + TYK2 activates STAT1/STAT2 by phosphorylation.
EP300/CREBBP activates STAT1 group, STAT5A/109258541 [STAT5B], STAT1/STAT3/STAT6, STAT3, STAT3/STAT4, STAT3/STAT5A/109258541 [STAT5B], STAT1/STAT2 and STAT1/STAT3.
FHL1 ubiquitinates STAT1 group, STAT5A/109258541 [STAT5B], STAT1/STAT3/STAT6, STAT3, STAT3/STAT4, STAT3/STAT5A/109258541 [STAT5B], STAT1/STAT2 and STAT1/STAT3.
IFNG activates the complex of JAK1/JAK2 + IFNGR1/IFNGR2.
The complex of JAK1/JAK2 + IFNGR1/IFNGR2 activates STAT1/STAT3 by phosphorylation.
EGF/PDGFA/PDGFB activates the complex of JAK1/JAK2 + EGFR/PDGFRA/PDGFRB.
The complex of JAK1/JAK2 + EGFR/PDGFRA/PDGFRB activates STAT1/STAT3 by phosphorylation.
IRF9 binds STAT1/STAT2.
The complex of GRB2 + PTPN11/109273906 [PTPN11] activates SOS1/SOS2.
SOS1/SOS2 activates HRAS.
HRAS activates RAF1.

## Genes
109254456: aldehyde oxidase 2 [K00157; EC 1.2.3.1]
PIK3CB (109259912): phosphatidylinositol 4,5-bisphosphate 3-kinase catalytic subunit beta isoform [K00922; EC 2.7.1.153]
PIK3CD (109274075): phosphatidylinositol 4,5-bisphosphate 3-kinase catalytic subunit delta isoform isoform X1 [K00922; EC 2.7.1.153]
PIK3CA (109275159): phosphatidylinositol 4,5-bisphosphate 3-kinase catalytic subunit alpha isoform [K00922; EC 2.7.1.153]
BCL2 (109275625): apoptosis regulator Bcl-2 [K02161]
MCL1 (109256986): induced myeloid leukemia cell differentiation protein Mcl-1 [K02539]
PIK3R2 (109247606): phosphatidylinositol 3-kinase regulatory subunit beta [K02649]
PIK3R3 (109266953): phosphatidylinositol 3-kinase regulatory subunit gamma [K02649]
PIK3R1 (109275060): phosphatidylinositol 3-kinase regulatory subunit alpha isoform X1 [K02649]
HRAS (109259759): GTPase HRas [K02833]
SOS1 (109265500): son of sevenless homolog 1 isoform X1 [K03099]
SOS2 (109268505): son of sevenless homolog 2 isoform X1 [K03099]
EGF (109248153): pro-epidermal growth factor isoform X1 [K04357]
PDGFA (109251089): platelet-derived growth factor subunit A isoform X1 [K04359]
EGFR (109267979): epidermal growth factor receptor isoform X1 [K04361; EC 2.7.10.1]
PDGFRA (109278988): platelet-derived growth factor receptor alpha [K04363; EC 2.7.10.1]
GRB2 (109276940): growth factor receptor-bound protein 2 [K04364]
RAF1 (109257492): RAF proto-oncogene serine/threonine-protein kinase isoform X1 [K04366; EC 2.7.11.1]
MYC (109273136): myc proto-oncogene protein [K04377]
JAK2 (109275494): tyrosine-protein kinase JAK2 isoform X1 [K04447; EC 2.7.10.2]
AKT3 (109251379): RAC-gamma serine/threonine-protein kinase isoform X1 [K04456; EC 2.7.11.1]
AKT2 (109256570): RAC-beta serine/threonine-protein kinase [K04456; EC 2.7.11.1]
AKT1 (109257810): RAC-alpha serine/threonine-protein kinase isoform X1 [K04456; EC 2.7.11.1]
EP300 (109265617): histone acetyltransferase p300 [K04498; EC 2.3.1.48]
CREBBP (109278438): LOW QUALITY PROTEIN: CREB-binding protein [K04498; EC 2.3.1.48]
CCND1 (109246902): G1/S-specific cyclin-D1 [K04503]
BCL2L1 (109272592): bcl-2-like protein 1 [K04570]
IFNG (109270472): interferon gamma [K04687]
STAT3 (109258518): signal transducer and activator of transcription 3 isoform X1 [K04692]
IRF9 (109254992): interferon regulatory factor 9 isoform X1 [K04693]
SOCS1 (109278321): suppressor of cytokine signaling 1 [K04694]
SOCS2 (109265338): suppressor of cytokine signaling 2 [K04695]
SOCS3 (109276855): suppressor of cytokine signaling 3 isoform X1 [K04696]
SOCS4 (109268440): suppressor of cytokine signaling 4 [K04697]
SOCS5 (109245358): suppressor of cytokine signaling 5 [K04698]
SOCS7 (109247383): suppressor of cytokine signaling 7 isoform X1 [K04699]
SOCS6 (109256853): suppressor of cytokine signaling 6 [K04699]
CISH (109247857): cytokine-inducible SH2-containing protein [K04701]
PIM1 (109271542): serine/threonine-protein kinase pim-1 [K04702; EC 2.7.11.1]
STAM2 (109271174): signal transducing adapter molecule 2 isoform X1 [K04705]
STAM (109273677): signal transducing adapter molecule 1 isoform X1 [K04705]
PIAS1 (109262788): E3 SUMO-protein ligase PIAS1 isoform X1 [K04706; EC 2.3.2.-]
IL3 (109250815): interleukin-3 [K04736]
IL3RA (109256147): interleukin-3 receptor subunit alpha [K04737]
CSF2RB (109265519): cytokine receptor common subunit beta isoform X1 [K04738]
IL6R (109256188): interleukin-6 receptor subunit alpha [K05055]
IL11RA (109252006): interleukin 11 receptor alpha [K05056]
OSMR (109275827): oncostatin-M-specific receptor subunit beta isoform X1 [K05057]
LIFR (109275825): leukemia inhibitory factor receptor [K05058]
CNTFR (109252019): ciliary neurotrophic factor receptor [K05059]
IL6ST (109246341): interleukin-6 receptor subunit beta isoform X1 [K05060]
CSF3R (109255488): granulocyte colony-stimulating factor receptor isoform X1 [K05061]
LEPR (109266725): leptin receptor [K05062]
IL12RB1 (109247602): interleukin 12 receptor beta-1 [K05063]
IL12RB2 (109266706): interleukin 12 receptor beta-2 [K05064]
IL23R (109266707): interleukin 23 receptor [K05065]
IL5RA (109254643): interleukin 5 receptor alpha [K05067]
IL2RA (109273771): interleukin-2 receptor subunit alpha isoform X1 [K05068]
IL2RB (109265527): interleukin-2 receptor subunit beta isoform X1 [K05069]
IL2RG (109254610): cytokine receptor common subunit gamma [K05070]
IL4R (109256524): interleukin-4 receptor subunit alpha isoform X1 [K05071]
IL7R (109267711): interleukin-7 receptor subunit alpha [K05072]
IL9R (109261185): interleukin 9 receptor [K05073]
IL15RA (109273770): interleukin 15 receptor alpha [K05074]
IL21R (109256534): interleukin 21 receptor [K05075]
IL13RA1 (109250782): interleukin 13 receptor alpha-1 [K05076]
IL13RA2 (109253688): interleukin 13 receptor alpha-2 [K05077]
CRLF2 (109256170): thymic stromal-derived lymphopoietin receptor [K05078]
EPOR (109254070): erythropoietin receptor isoform X1 [K05079]
GHR (109275863): growth hormone receptor isoform X1 [K05080]
PRLR (109267715): prolactin receptor [K05081]
MPL (109254785): thrombopoietin receptor [K05082]
PDGFRB (109275948): platelet-derived growth factor receptor beta [K05089; EC 2.7.10.1]
IFNAR1 (109249714): interferon alpha/beta receptor 1 [K05130]
IFNAR2 (109249711): interferon alpha/beta receptor 2 isoform X1 [K05131]
IFNGR1 (109249871): interferon gamma receptor 1 [K05132]
IFNGR2 (109249716): interferon gamma receptor 2 [K05133]
IL10RA (109278578): interleukin 10 receptor alpha [K05134]
IL10RB (109249712): interleukin 10 receptor beta [K05135]
IL20RA (109249876): interleukin 20 receptor alpha [K05136]
IL20RB (109259707): interleukin 20 receptor beta [K05137]
IL22RA1 (109274313): interleukin 22 receptor alpha 1 [K05138]
IL22RA2 (109249873): interleukin 22 receptor alpha 2 [K05139]
IFNLR1 (109273889): interferon lambda receptor 1 [K05140]
IL6 (109263814): interleukin-6 isoform X1 [K05405]
IL12A (109262066): interleukin-12 subunit alpha isoform X1 [K05406]
109247112: interferon alpha [K05414]
109247120: interferon alpha [K05414]
109247123: interferon alpha [K05414]
109261306: interferon alpha [K05414]
109261307: interferon alpha [K05414]
IFNB1 (109247124): interferon beta [K05415]
IL11 (109259947): interleukin 11 [K05417]
OSM (109253577): oncostatin-M isoform X1 [K05418]
LIF (109253578): leukemia inhibitory factor [K05419]
CNTF (109246471): ciliary neurotrophic factor [K05420]
CLCF1 (109246842): cardiotrophin-like cytokine factor 1 [K05421]
CTF1 (109259019): cardiotrophin 1 [K05422]
CSF3 (109247436): granulocyte colony-stimulating factor [K05423]
LEP (109268944): leptin [K05424]
IL12B (109257574): interleukin-12 subunit beta isoform X1 [K05425]
IL23A (109270334): interleukin-23 subunit alpha isoform X1 [K05426]
CSF2 (109250814): granulocyte-macrophage colony-stimulating factor [K05427]
IL5 (109250892): interleukin-5 [K05428]
IL2 (109248906): interleukin-2 [K05429]
IL4 (109250887): interleukin-4 [K05430]
IL7 (109269381): interleukin-7 isoform X1 [K05431]
IL9 (109250827): interleukin 9 [K05432]
IL15 (109249743): interleukin 15 [K05433]
IL21 (109248912): interleukin 21 [K05434]
IL13 (109250888): interleukin 13 [K05435]
EPO (109251316): LOW QUALITY PROTEIN: erythropoietin [K05437]
109277181: somatotropin [K05438]
PRL (109252661): prolactin [K05439]
IFNW1 (109247122): interferon omega-1 [K05440]
IFNK (109252072): interferon kappa [K05441]
IFNE (109255831): interferon epsilon [K05442]
IL10 (109255562): interleukin-10 isoform X1 [K05443]
IL19 (109250660): interleukin 19 [K05444]
IL22 (109270269): interleukin 22 [K05445]
IL26 (109270473): interleukin 26 [K05446]
IFNL1 (109256563): interferon lambda 1 [K05447]
GFAP (109258182): glial fibrillary acidic protein isoform X1 [K05640]
PTPN6 (109276095): tyrosine-protein phosphatase non-receptor type 6 [K05697; EC 3.1.3.48]
CDKN1A (109271531): cyclin-dependent kinase inhibitor 1 [K06625]
THPO (109275230): thrombopoietin [K06854]
MTOR (109274103): serine/threonine-protein kinase mTOR [K07203; EC 2.7.11.1]
109273906: tyrosine-protein phosphatase non-receptor type 11 [K07293; EC 3.1.3.48]
PTPN11 (109277629): tyrosine-protein phosphatase non-receptor type 11 [K07293; EC 3.1.3.48]
CCND2 (109276198): G1/S-specific cyclin-D2 [K10151]
CCND3 (109271613): G1/S-specific cyclin-D3 isoform X1 [K10152]
JAK1 (109266731): tyrosine-protein kinase JAK1 [K11217; EC 2.7.10.2]
JAK3 (109247962): LOW QUALITY PROTEIN: tyrosine-protein kinase JAK3 [K11218; EC 2.7.10.2]
TYK2 (109254113): non-receptor tyrosine-protein kinase TYK2 isoform X1 [K11219; EC 2.7.10.2]
STAT1 (109274693): signal transducer and activator of transcription 1-alpha/beta [K11220]
STAT2 (109270329): signal transducer and activator of transcription 2 isoform X1 [K11221]
STAT4 (109274706): signal transducer and activator of transcription 4 [K11222]
STAT5A (109258519): signal transducer and activator of transcription 5A [K11223]
109258541: signal transducer and activator of transcription 5B [K11224]
STAT6 (109270360): signal transducer and activator of transcription 6 [K11225]
FHL1 (109250456): four and a half LIM domains protein 1 [K14365]
PIAS2 (109275752): E3 SUMO-protein ligase PIAS2 isoform X1 [K16063; EC 2.3.2.-]
PIAS3 (109259160): E3 SUMO-protein ligase PIAS3 isoform X1 [K16064; EC 2.3.2.-]
PIAS4 (109255978): E3 SUMO-protein ligase PIAS4 isoform X1 [K16065; EC 2.3.2.27]
PDGFB (109265580): platelet-derived growth factor subunit B isoform X1 [K17386]
PTPN2 (109257633): tyrosine-protein phosphatase non-receptor type 2 [K18026; EC 3.1.3.48]
IL27RA (109253995): interleukin 27 receptor alpha [K19598]
IL27 (109256526): interleukin 27 subunit alpha [K22629]
IL31RA (109246416): interleukin 31 receptor subunit alpha [K22630]
IL31 (109277705): interleukin 31 [K22631]
IL20 (109250653): interleukin 20 [K22667]
IL24 (109255560): interleukin 24 [K22668]
109258967: cardiotrophin 2 [K24382]
